Malonyl-CoA biosynthesis in Pogona vitticeps

Class: Lipid metabolism. Proteins placed by automatic annotation (unreviewed entries).

Other members. Genes: ACACA (A0A6J0T1J2)
